Organism: Nonomuraea endophytica. Proteins placed by automatic annotation (unreviewed entries).

Sub-pathway: 2,5-dioxopentanoate from D-glucarate
Step 2 of 2: 5-dehydro-4-deoxyglucarate dehydratase (EC 4.2.1.41). Genes: HNR40_005882 (A0A7W8EGZ3)
  5-dehydro-4-deoxy-D-glucarate + H(+) = 2,5-dioxopentanoate + CO2 + H2O [RHEA:24608]

Pathway: D-glucarate degradation (carbohydrate acid metabolism) in Nonomuraea endophytica.
